A KEGG organism pathway
Organism: Mercurialis annua (annual mercury) (Eukaryotes > Plants > Eudicots > Spurge family)
The steps and any description are KEGG's general ones. This genome's genes are matched to them by orthology.
Only part of this genome's gene assignments is listed here.

[Reactions]
  Formamide => Ammonia. Formamide + H2O <=> Formate + Ammonia (R00524, EC 3.5.1.49). Catalysed by formamidase: 126654909.
  Hydrogen cyanide + L-Cysteine => 3-Cyano-L-alanine. L-Cysteine + Hydrogen cyanide <=> Hydrogen sulfide + 3-Cyano-L-alanine (R03524, EC 4.4.1.9). Catalysed by L-3-cyanoalanine synthase/ cysteine synthase: 126686745.
  3-Cyano-L-alanine => L-Aspartate. 3-Cyano-L-alanine + 2 H2O <=> L-Aspartate + Ammonia (R00486, EC 3.5.5.4). Catalysed by beta-cyano-L-alanine hydratase/nitrilase: 126671980, 126672313, 126672375, 126672443, 126679276, 130014465, 130014466, 130014467.
  L-Asparagine => L-Aspartate. L-Asparagine + H2O <=> L-Aspartate + Ammonia (R00485, EC 3.5.1.1). Catalysed by L-asparaginase / beta-aspartyl-peptidase: 126661368, 126671236, 126674212.
  3-Cyano-L-alanine => L-Asparagine. L-Asparagine <=> 3-Cyano-L-alanine + H2O (R01267, EC 3.5.5.4, 4.2.1.65). Catalysed by beta-cyano-L-alanine hydratase/nitrilase: 126671980, 126672313, 126672375, 126672443, 126679276, 130014465, 130014466, 130014467.
  3-Cyano-L-alanine => gamma-Glutamyl-beta-cyanoalanine. 3-Cyano-L-alanine + L-Glutamate <=> gamma-Glutamyl-beta-cyanoalanine + H2O (R03970, EC 2.3.2.2). Catalysed by gamma-glutamyltranspeptidase / glutathione hydrolase / leukotriene-C4 hydrolase: 126668840.
  3-Aminopropiononitrile => gamma-Glutamyl-beta-aminopropiononitrile. 3-Aminopropiononitrile + L-Glutamate <=> gamma-Glutamyl-beta-aminopropiononitrile + H2O (R03971, EC 2.3.2.2). Catalysed by gamma-glutamyltranspeptidase / glutathione hydrolase / leukotriene-C4 hydrolase: 126668840.
  Dhurrin => (S)-4-Hydroxymandelonitrile. Dhurrin + H2O <=> (S)-4-Hydroxymandelonitrile + beta-D-Glucose (R10035, EC 3.2.1.21). Catalysed by beta-glucosidase: 126653527, 126653604, 126654596, 126657509, 126657511, 126660304, 126660305, 126660503, 126660509, 126660664, 126660880, 126661007, 126661451, 126662162, 126662297, 126666196, 126667080, 126671631, 126672086, 126673810, 126674482, 126674484, 126674485, 126674486, 126676987, 126677103, 126677104, 126678511, 126680103, 126680104, 126686649, 126686651, 130014475, 130014673; beta-glucosidase: 126665489, 126667436, 126671862, 126671863, 126682245, 126687416; beta-glucosidase: 126659259, 126659333, 126662276, 126670359.
  Glycine <=> L-Serine. 5,10-Methylenetetrahydrofolate + Glycine + H2O <=> Tetrahydrofolate + L-Serine (R00945, EC 2.1.2.1). Catalysed by glycine hydroxymethyltransferase: 126656074, 126656315, 126660712, 126665832, 126667916, 126686058.
  Mandelonitrile => Hydrogen cyanide. Mandelonitrile <=> Hydrogen cyanide + Benzaldehyde (R01767, EC 4.1.2.10). Catalysed by (R)-mandelonitrile lyase: 126678143.
  Prunasin => Mandelonitrile. Prunasin + H2O <=> Mandelonitrile + D-Glucose (R02558, EC 3.2.1.21). Catalysed by beta-glucosidase: 126653527, 126653604, 126654596, 126657509, 126657511, 126660304, 126660305, 126660503, 126660509, 126660664, 126660880, 126661007, 126661451, 126662162, 126662297, 126666196, 126667080, 126671631, 126672086, 126673810, 126674482, 126674484, 126674485, 126674486, 126676987, 126677103, 126677104, 126678511, 126680103, 126680104, 126686649, 126686651, 130014475, 130014673; beta-glucosidase: 126665489, 126667436, 126671862, 126671863, 126682245, 126687416; beta-glucosidase: 126659259, 126659333, 126662276, 126670359.
  Amygdalin => Prunasin. Prunasin + D-Glucose <=> Amygdalin + H2O (R02985, EC 3.2.1.117, 3.2.1.21). Catalysed by beta-glucosidase: 126653527, 126653604, 126654596, 126657509, 126657511, 126660304, 126660305, 126660503, 126660509, 126660664, 126660880, 126661007, 126661451, 126662162, 126662297, 126666196, 126667080, 126671631, 126672086, 126673810, 126674482, 126674484, 126674485, 126674486, 126676987, 126677103, 126677104, 126678511, 126680103, 126680104, 126686649, 126686651, 130014475, 130014673; beta-glucosidase: 126665489, 126667436, 126671862, 126671863, 126682245, 126687416; beta-glucosidase: 126659259, 126659333, 126662276, 126670359; amygdalin beta-glucosidase: 126654990, 126659699.
  L-Isoleucine => N-Hydroxy-L-isoleucine. L-Isoleucine + Oxygen + [Reduced NADPH---hemoprotein reductase] <=> N-Hydroxy-L-isoleucine + [Oxidized NADPH---hemoprotein reductase] + H2O (R10027, EC 1.14.14.38). Catalysed by valine N-monooxygenase: 126653752, 126653753, 126687469.
  N-Hydroxy-L-isoleucine => N,N-Dihydroxy-L-isoleucine. N-Hydroxy-L-isoleucine + Oxygen + [Reduced NADPH---hemoprotein reductase] <=> N,N-Dihydroxy-L-isoleucine + [Oxidized NADPH---hemoprotein reductase] + H2O (R10028, EC 1.14.14.38). Catalysed by valine N-monooxygenase: 126653752, 126653753, 126687469.
  N,N-Dihydroxy-L-isoleucine => (E)-2-Methylbutanal oxime. N,N-Dihydroxy-L-isoleucine <=> (E)-2-Methylbutanal oxime + CO2 + H2O (R10029, EC 1.14.14.38). Catalysed by valine N-monooxygenase: 126653752, 126653753, 126687469.
  Lotaustralin => (2R)-2-Hydroxy-2-methylbutanenitrile. Lotaustralin + H2O <=> (2R)-2-Hydroxy-2-methylbutanenitrile + beta-D-Glucose (R10039, EC 3.2.1.21). Catalysed by beta-glucosidase: 126653527, 126653604, 126654596, 126657509, 126657511, 126660304, 126660305, 126660503, 126660509, 126660664, 126660880, 126661007, 126661451, 126662162, 126662297, 126666196, 126667080, 126671631, 126672086, 126673810, 126674482, 126674484, 126674485, 126674486, 126676987, 126677103, 126677104, 126678511, 126680103, 126680104, 126686649, 126686651, 130014475, 130014673; beta-glucosidase: 126665489, 126667436, 126671862, 126671863, 126682245, 126687416; beta-glucosidase: 126659259, 126659333, 126662276, 126670359.
  L-Valine => N-Hydroxy-L-valine. L-Valine + Oxygen + [Reduced NADPH---hemoprotein reductase] <=> N-Hydroxy-L-valine + [Oxidized NADPH---hemoprotein reductase] + H2O (R10031, EC 1.14.14.38). Catalysed by valine N-monooxygenase: 126653752, 126653753, 126687469.
  N-Hydroxy-L-valine => N,N-Dihydroxy-L-valine. N-Hydroxy-L-valine + Oxygen + [Reduced NADPH---hemoprotein reductase] <=> N,N-Dihydroxy-L-valine + [Oxidized NADPH---hemoprotein reductase] + H2O (R10032, EC 1.14.14.38). Catalysed by valine N-monooxygenase: 126653752, 126653753, 126687469.
  N,N-Dihydroxy-L-valine => (E)-2-Methylpropanal oxime. N,N-Dihydroxy-L-valine <=> (E)-2-Methylpropanal oxime + CO2 + H2O (R10033, EC 1.14.14.38). Catalysed by valine N-monooxygenase: 126653752, 126653753, 126687469.
  Linamarin => Acetone cyanohydrin. Linamarin + H2O <=> Acetone cyanohydrin + beta-D-Glucose (R10040, EC 3.2.1.21). Catalysed by beta-glucosidase: 126653527, 126653604, 126654596, 126657509, 126657511, 126660304, 126660305, 126660503, 126660509, 126660664, 126660880, 126661007, 126661451, 126662162, 126662297, 126666196, 126667080, 126671631, 126672086, 126673810, 126674482, 126674484, 126674485, 126674486, 126676987, 126677103, 126677104, 126678511, 126680103, 126680104, 126686649, 126686651, 130014475, 130014673; beta-glucosidase: 126665489, 126667436, 126671862, 126671863, 126682245, 126687416; beta-glucosidase: 126659259, 126659333, 126662276, 126670359.

The pathway described above: Cyanoamino acid metabolism - Mercurialis annua (annual mercury)
KEGG pathway mean00460
Class: Metabolism > Metabolism of other amino acids
